Phosphatidylinositol phosphate biosynthesis in Actinacidiphila oryziradicis

Class: Phospholipid metabolism. Proteins placed by automatic annotation (unreviewed entries).

Member. Genes: FCI23_06540 (A0A4U0SSN5)
  a CDP-1,2-diacyl-sn-glycerol + 1D-myo-inositol 3-phosphate = a 1,2-diacyl-sn-glycero-3-phospho-(1D-myo-inositol-3-phosphate) + CMP + H(+) [RHEA:60504]
  1,2-di-(9Z-octadecenoyl)-sn-glycero-3-cytidine-5'-diphosphate + 1D-myo-inositol 3-phosphate = 1,2-di-(9Z-octadecenoyl)-sn-glycero-3-phospho-(1D-myo-inositol-3-phosphate) + CMP + H(+) [RHEA:61216]
